Nitrate reduction (assimilation) in Streptomyces sedi

Class: Nitrogen metabolism. Proteins placed by automatic annotation (unreviewed entries).

Member: assimilatory sulfite reductase (ferredoxin) (EC 1.8.7.1). Genes: nirB (FH715_03055, A0A5C4VBU0)
  hydrogen sulfide + 6 oxidized [2Fe-2S]-[ferredoxin] + 3 H2O = sulfite + 6 reduced [2Fe-2S]-[ferredoxin] + 7 H(+) [RHEA:23132]
